One subsystem of Gut microbiome atlas model msp_1092, a genome-scale metabolic model of unclassified Sutterellaceae (metagenomic species pangenome msp_1092): 9 reactions.
The model file names no subsystems; reactions are grouped by the subsystem or pathway that their identifiers have in BiGG, VMH, KEGG or MetaCyc, so a group may be only a fragment of its pathway.

reaction | equation | compartment | EC | gene rule | PMID
2,5-Diamino-6-hydroxy-4-(5-phosphoribosylamino)-pyrimidine | H2O + H+ + 2,5-Diamino-6-(5'-phosphoribosylamino)-4-pyrimidineone -> NH3 + 5-Amino-6--5-phosphoribosylaminouracil | cytosol | 3.5.4.26 | - | -
5-amino-6-(5-phosphoribitylamino)uracil:NADP+ 1'-oxidoreductase | NADPH + H+ + 5-Amino-6--5-phosphoribosylaminouracil -> NADP + 5-Amino-6--5-phosphoribitylaminouracil | cytosol | 1.1.1.193 | - | -
pyrimidine phosphatase | H2O + 5-Amino-6--5-phosphoribitylaminouracil -> Phosphate + H+ + 4--1-D-Ribitylamino-5-aminouracil | cytosol | 3.1.3.- | - | -
6,7-Dimethyl-8-(1-D-ribityl)lumazine:6,7-dimethyl-8-(1-D-ribityl) | 4--1-D-Ribitylamino-5-aminouracil + 3-4-dihydroxy-2-butanone4-phosphate <-> 2 H2O + Phosphate + H+ + 6-7-Dimethyl-8--1-D-ribityllumazine | cytosol | 2.5.1.9 | - | -
6,7-Dimethyl-8-(1-D-ribityl)lumazine:6,7-dimethyl-8-(1-D-ribityl) | 2 6-7-Dimethyl-8--1-D-ribityllumazine -> Riboflavin + 4--1-D-Ribitylamino-5-aminouracil | cytosol | 2.5.1.9 | - | -
ATP:riboflavin 5'-phosphotransferase | ATP + Riboflavin -> ADP + FMN | cytosol | 2.7.1.26 | - | -
FAD nucleotidohydrolase | AMP + FMN -> H2O + FAD | cytosol | 3.6.1.9, 3.6.1.18 | - | -
ATP:FMN adenylyltransferase | ATP + FMN -> PPi + FAD | cytosol | 2.7.7.2 | - | -
3,4-Dihydroxy-2-butanone 4-phosphate synthase | D-Ribulose5-phosphate -> Formate + H+ + 3-4-dihydroxy-2-butanone4-phosphate | cytosol | 4.1.99.12 | - | -

Subsystem: Riboflavin metabolism